A pathway in Pan troglodytes.

Steps of the pathway:
- Neurodevelopmental disorders -- LDLRAD4 (PMID 31602316)
- LDLRAD4 -- LDLRAD4
- LDLRAD4 -- NEDD4 (this step inhibits [TGF-B signaling pathway]; PMID 28888937)
- LDLRAD4 -- hsa-miR-20a-5p (PMID 31819986)
- NEDD4 -- NEDD4
- NEDD4 -- [Ebola virus pathway in host]
- hsa-miR-20a-5p inhibits ATG16L1 (PMID 26165754)
- Rheumatoid arthritis -- LDLRAD4 (PMID 39870147)
- Blood pressure -- LDLRAD4 (Association based on rs8096897 being linked to systolic blood pressure; PMID 19430479)
- LDLRAD4-AS1 RNA inhibits LDLRAD4 (PMID 32111819)
- Autophagosome formation -- ATG16L1 (PMID 26165754)
- TGFBR2:TGFBR1 complex leads to 2xSMAD2 complex (inhibited by PMEPA1:LDLRAD4 complex; PMID 24627487, 24438557, 29945215)

Gene products (7): PMEPA1, NEDD4, LDLRAD4, SMAD2, ATG16L1, TGFBR2, TGFBR1

Pathway name: LDLRAD4 intronic SNP effect on COVID patients
Organism: Pan troglodytes. WikiPathways WP4904.
This pathway was inferred from Homo sapiens pathway WP4904.gpml (WP4904_r141676) with a 84.0% conversion rate.
Classified as: disease by infectious agent; disease pathway; Ebola hemorrhagic fever; rheumatoid arthritis; neurodevelopmental disorder pathway

A recent GWAS study was tweeted showing an intronic SNP in LDLRAD4 as relevant. This pathway summarizes what is known of the biological role of this gene and its proteins, in relationship to COVID positive patients.

Linked pathways: Ebola virus pathway in host; TGF-B signaling pathway
Notes on components:
- PMEPA1: Also known as TMEPAI
- LDLRAD4: Also known as C18ORF1
References:
- Wang IK et al. (2015) MiR-20a-5p mediates hypoxia-induced autophagy by targeting ATG16L1 in ischemic kidney injury. Life Sci. PMID 26165754
- Liu Z et al. (2017) Low density lipoprotein receptor class A domain containing 4 (LDLRAD4) promotes tumorigenesis of hepatic cancer cells. Exp Cell Res. PMID 28888937
- Vo Nguyen TT et al. (2014) TMEPAI/PMEPA1 enhances tumorigenic activities in lung cancer cells. Cancer Sci. PMID 24438557
- Nakano N et al. (2014) C18 ORF1, a novel negative regulator of transforming growth factor-β signaling. J Biol Chem. PMID 24627487
- Huttlin EL et al. (2015) The BioPlex Network: A Systematic Exploration of the Human Interactome. Cell. PMID 26186194
- Levy D et al. (2009) Genome-wide association study of blood pressure and hypertension. Nat Genet. PMID 19430479
- Zarrei M et al. (2019) A large data resource of genomic copy number variation across neurodevelopmental disorders. NPJ Genom Med. PMID 31602316
- Mo S et al. (2020) Antisense lncRNA LDLRAD4-AS1 promotes metastasis by decreasing the expression of LDLRAD4 and predicts a poor prognosis in colorectal cancer. Cell Death Dis. PMID 32111819
- Yrondi A et al. (2020) Association Between Side Effects and Blood microRNA Expression Levels and Their Targeted Pathways in Patients With Major Depressive Disorder Treated by a Selective Serotonin Reuptake Inhibitor, Escitalopram: A CAN-BIND-1 Report. Int J Neuropsychopharmacol. PMID 31819986
- Itoh S et al. (2018) TMEPAI family: involvement in regulation of multiple signalling pathways. J Biochem. PMID 29945215
- Song J et al. (2025) Hypomethylation of the low-density lipoprotein receptor class A domain containing 4 gene in rheumatoid arthritis. Clin Immunol. PMID 39870147